Tetrahydrofolate biosynthesis in Gossypium anomalum

Class: Cofactor biosynthesis. Proteins placed by automatic annotation (unreviewed entries).

Sub-pathway: 2-amino-4-hydroxy-6-hydroxymethyl-7,8-dihydropteridine diphosphate from 7,8-dihydroneopterin triphosphate
Step 3 of 4: dihydroneopterin aldolase (EC 4.1.2.25). Genes: CXB51_004405 (A0A8J6D9B7)
  7,8-dihydroneopterin = 6-hydroxymethyl-7,8-dihydropterin + glycolaldehyde [RHEA:10540]

Sub-pathway: 7,8-dihydrofolate from 2-amino-4-hydroxy-6-hydroxymethyl-7,8-dihydropteridine diphosphate and 4-aminobenzoate
Step 1 of 2: dihydropteroate synthase (EC 2.5.1.15); 2-amino-4-hydroxy-6-hydroxymethyldihydropteridine diphosphokinase (EC 2.7.6.3). Genes: CXB51_032463 (A0A8J6CMD7)
  (7,8-dihydropterin-6-yl)methyl diphosphate + 4-aminobenzoate = 7,8-dihydropteroate + diphosphate [RHEA:19949]
  6-hydroxymethyl-7,8-dihydropterin + ATP = (7,8-dihydropterin-6-yl)methyl diphosphate + AMP + H(+) [RHEA:11412]

Sub-pathway: 5,6,7,8-tetrahydrofolate from 7,8-dihydrofolate
Step 1 of 1: dihydrofolate reductase (EC 1.5.1.3); thymidylate synthase (EC 2.1.1.45). Genes: CXB51_002145 (A0A8J5ZQ93), CXB51_006906 (A0A8J6D8Q0)
  (6S)-5,6,7,8-tetrahydrofolate + NADP(+) = 7,8-dihydrofolate + NADPH + H(+) [RHEA:15009]
  dUMP + (6R)-5,10-methylene-5,6,7,8-tetrahydrofolate = 7,8-dihydrofolate + dTMP [RHEA:12104]

Not placed at a step:
Other members. Genes: CXB51_011481 (A0A8J6D0L6)
